Methionine biosynthesis in Cedecea neteri SSMD04

Genome GCF_000757825.1 (Gammaproteobacteria); 7 of 10 orthologous groups present.

- ThrA, Homoserine dehydrogenase (COG0460; EC 1.1.1.3): JT31_RS08910 (WP_038475716.1, 820 aa), JT31_RS11650 (WP_038477017.1, 810 aa)
  (1) L-homoserine + NAD(+) = L-aspartate 4-semialdehyde + NADH + H(+). (2) L-homoserine + NADP(+) = L-aspartate 4-semialdehyde + NADPH + H(+)
- MetA, Homoserine O-succinyltransferase (COG1897; EC 2.3.1.46): JT31_RS10920 (WP_038476751.1, 309 aa)
  L-homoserine + succinyl-CoA = O-succinyl-L-homoserine + CoA
- MetC, Cystathionine gamma-synthase (COG0626; EC 2.5.1.48): JT31_RS00770 (WP_038472205.1, 380 aa), JT31_RS11655 (WP_038477020.1, 386 aa), JT31_RS15080 (WP_038478751.1, 396 aa), JT31_RS15325 (WP_038478884.1, 395 aa)
  O-succinyl-L-homoserine + L-cysteine = L,L-cystathionine + succinate + H(+)
- MetE, Methionine synthase II (cobalamin-independent) (COG0620; EC 2.1.1.14): JT31_RS02380 (WP_038472952.1, 343 aa), JT31_RS11240 (WP_038476843.1, 753 aa)
  5-methyltetrahydropteroyltri-L-glutamate + L-homocysteine = tetrahydropteroyltri-L-glutamate + L-methionine
- MetH1, Methionine synthase I (cobalamin-dependent), methyltransferase domain (COG0646; EC 2.1.1.13): JT31_RS10895 (WP_038483023.1, 1227 aa)
  (6S)-5-methyl-5,6,7,8-tetrahydrofolate + L-homocysteine = (6S)-5,6,7,8-tetrahydrofolate + L-methionine
- MetH2, Methionine synthase I, cobalamin-binding domain (COG1410; EC 2.1.1.13): JT31_RS10895 (WP_038483023.1, 1227 aa)
  (6S)-5-methyl-5,6,7,8-tetrahydrofolate + L-homocysteine = (6S)-5,6,7,8-tetrahydrofolate + L-methionine
- MetK, S-adenosylmethionine synthetase (COG0192; EC 2.5.1.6): JT31_RS15535 (WP_038478995.1, 384 aa)
  L-methionine + ATP + H2O = S-adenosyl-L-methionine + phosphate + diphosphate
Not found in this genome: MET2 (COG2021), MET17 (COG2873), MetK2 (COG1812)
